# Asthma - Myotis myotis (greater mouse-eared bat)
KEGG pathway mmyo05310
Organism: Myotis myotis (greater mouse-eared bat) (Eukaryotes > Animals > Mammals > Chiroptera)
Derived from the reference map by orthology, which does not show that the pathway is active here.
Class: Human Diseases > Immune disease

[Interactions and regulation (reference wiring, genes placed by orthology)]
Key: -> activation, -| inhibition, => induced expression, =| repressed expression, --- binding, -+- dissociation, ..> indirect effect, -/- lost interaction, ... state change.
CD40LG -> CD40

[Genes]
118679652: tumor necrosis factor superfamily, member 2 [K03156]
CD40 (118663560): tumor necrosis factor receptor superfamily member 5 [K03160]
CD40LG (118654764): CD40 ligand [K03161]
IL5 (118658442): interleukin-5 [K05428]
IL4 (118657905): interleukin-4 [K05430]
IL9 (118657901): interleukin 9 [K05432]
IL13 (118659168): interleukin-13 [K05435]
IL10 (118673654): interleukin-10 [K05443]
118660487: DLA class II histocompatibility antigen, DR-1 beta chain-like [K06752]
118679500: H-2 class II histocompatibility antigen, E-S beta chain-like [K06752]
118679523: RLA class II histocompatibility antigen, DP alpha-1 chain-like [K06752]
118679525: HLA class II histocompatibility antigen, DP beta 1 chain [K06752]
118679591: LOW QUALITY PROTEIN: DLA class II histocompatibility antigen, DR-1 beta chain-like [K06752]
118679613: HLA class II histocompatibility antigen, DQ beta 1 chain-like [K06752]
118679614: HLA class II histocompatibility antigen, DQ alpha 2 chain-like isoform X1 [K06752]
118679619: HLA class II histocompatibility antigen, DR alpha chain [K06752]
118679624: SLA class II histocompatibility antigen, DQ haplotype D alpha chain-like isoform X1 [K06752]
118679625: boLa class II histocompatibility antigen, DQB*0101 beta chain-like [K06752]
118679626: SLA class II histocompatibility antigen, DQ haplotype D alpha chain-like isoform X1 [K06752]
118679627: SLA class II histocompatibility antigen, DQ haplotype D alpha chain-like [K06752]
118679628: boLa class II histocompatibility antigen, DQB*0101 beta chain-like isoform X1 [K06752]
118679633: HLA class II histocompatibility antigen, DM beta chain [K06752]
118679640: HLA class II histocompatibility antigen, DM alpha chain [K06752]
FCER1G (118672886): high affinity immunoglobulin epsilon receptor subunit gamma [K07983]
FCER1A (118673632): high affinity immunoglobulin epsilon receptor subunit alpha [K08089]
MS4A2 (118664973): high affinity immunoglobulin epsilon receptor subunit beta [K08090]
EPX (118671776): eosinophil peroxidase [K10788; EC 1.11.1.7]
118672051: C-C motif chemokine 11 [K16597]
